Organism: Okeania hirsuta. Proteins placed by automatic annotation (unreviewed entries).

Sub-pathway: S-adenosyl-L-methionine from L-methionine
Step 1 of 1: methionine adenosyltransferase (EC 2.5.1.6). Genes: metK (D5R40_31025, A0A3N6R5Y7)
  L-methionine + ATP + H2O = S-adenosyl-L-methionine + phosphate + diphosphate [RHEA:21080]

Pathway: S-adenosyl-L-methionine biosynthesis (amino-acid biosynthesis) in Okeania hirsuta.
